2686091.3 (emmamglass/ProbioticsAndWomensHealth): Limonene and pinene degradation
Organism: Virgibacillus ihumii
9 reactions and 14 genes.
The model file names no subsystems; reactions are grouped by the subsystem or pathway that their identifiers have in BiGG, VMH, KEGG or MetaCyc, so a group may be only a fragment of its pathway.
The model names genes by KEGG entries, such as msm:MSMEG_6107. These are probably homologs, not this organism's own genes.

reaction | equation | compartment | EC | gene rule | PMID
rxn16230_c: limonene,NADPH:oxygen oxidoreductase | (+)-Limonene + NADPH + O2 + H+ => Limonene oxide + H2O + NADP | cytosol | 1.14.13.107 | msm:MSMEG_6107 or rde:RD1_3871 or rop:ROP_46710 or psee:FRP1_17430 | -
rxn16222_c: (S)-limonene,NADH:oxygen oxidoreductase | Limonene + NADH + O2 + H+ => (4S)-Limonene-1,2-epoxide + H2O + NAD | cytosol | 1.14.13.107 | msm:MSMEG_6107 or rde:RD1_3871 or rop:ROP_46710 or psee:FRP1_17430 | -
rxn04264_c: Limonene 1,2-Monooxygenase | NADH + O2 + H+ + (+)-Limonene => H2O + NAD + Limonene oxide | cytosol | 1.14.13.107 | msm:MSMEG_6107 or rde:RD1_3871 or rop:ROP_46710 or psee:FRP1_17430 | -
rxn16226_c: (S)-limonene,NADPH:oxygen oxidoreductase | NADPH + O2 + H+ + Limonene => H2O + NADP + (4S)-Limonene-1,2-epoxide | cytosol | 1.14.13.107 | msm:MSMEG_6107 or rde:RD1_3871 or rop:ROP_46710 or psee:FRP1_17430 | -
rxn14136_c: 4-isopropenyl-7-methyloxepan-2-one lactonohydrolase | (4S,7R)-4-Isopropenyl-7-methyl-2-oxo-oxepanone + H2O => (3S)-6-Hydroxy-3-isopropenyl-heptanoate + H+ | cytosol | 3.1.1.83 | lmoi:VV02_16325 or lmoi:VV02_08280 or mgk:FSB76_22210 | -
rxn04274_c: cis-2-Methyl-5-isopropylhexa-2,5-dienoyl-CoA hydro-lyase | cis-2-Methyl-5-isopropylhexa-2,5-dienoyl-CoA + H2O <=> 3-Hydroxy-2,6-dimethyl-5-methylene-heptanoyl-CoA | cytosol | 4.2.1.17 | vil:CFK37_07180 | -
rxn04275_c: trans-2-Methyl-5-isopropylhexa-2,5-dienoyl-CoA hydro-lyase | trans-2-Methyl-5-isopropylhexa-2,5-dienoyl-CoA + H2O <=> 3-Hydroxy-2,6-dimethyl-5-methylene-heptanoyl-CoA | cytosol | 4.2.1.17 | vil:CFK37_07180 | -
rxn02772_c: Perillyl-alcohol:NAD+ oxidoreductase | Perillyl alcohol + NAD <=> Perillaldehyde + NADH + H+ | cytosol | 1.1.1.144 | ag:AAC25032 | -
rxn04234_c: Aldehyde:NAD+ oxidoreductase | Perillaldehyde + H2O + NAD <=> Perillic acid + NADH + 2 H+ | cytosol | 1.2.1.3 | vil:CFK37_09310 or bha:BH0203 or lao:AOX59_13580 or lao:AOX59_17315 or hhd:HBHAL_2984 | -

Genes: msm:MSMEG_6107, rde:RD1_3871, rop:ROP_46710, psee:FRP1_17430, lmoi:VV02_16325, lmoi:VV02_08280, mgk:FSB76_22210, vil:CFK37_09310, bha:BH0203, lao:AOX59_13580, lao:AOX59_17315, hhd:HBHAL_2984, vil:CFK37_07180, ag:AAC25032